TGA1 targets
Arabidopsis thaliana, PlantRegMap

Transcription factor gene: AT5G65210
Family: bZIP
Product: bZIP transcription factor family protein
Method: promoter scan with the factor's binding motif, no further support

Genes with the motif in their promoter (228):
EBF1, AT1G23440, PSBO2, AT2G27660, ADR1-L3, AT5G49860, AT4G30260, AT2G02610, AT4G24530, RABA4a, PDV2, AT4G29850, AT3G49970, AT5G16980, AT4G28815, AT4G11990, AT1G26799, SPY, AT3G13224, CYP89A5, AT3G50651, PFI, AT5G14470, AT5G64550, AT2G38510,
MTA, AT5G03100, RTM2, AT5G39770, CYP72A15, AT1G17860, AT3G12430, AT2G29260, AT1G74140, HHP5, RPN13, AT2G28270, AT2G46550, MFP2, AT3G27831, AT1G67875, DIS2, SUVH7, AT5G17073, AT2G41600, AT1G56145, PP5.2, AT1G08670, AT5G66910, AT3G11825,
ARGOS, AT1G20970, AT5G01542, GGH3, eIF4E3, AT5G37980, AIG2L, HSI2, AT1G18335, SSI2, AT5G17000, HISN5B, WR3, AT2G18190, AT1G06010, AtS40-3, GPX6, AT5G07860, BZIP53, AT3G63020, AT1G26090, AT1G26900, AT2G29810, AT4G10500, AT5G03400,
AT2G29780, UMAMIT3, SEN1, AT3G12130, AT5G04020, AT1G58265, AT4G38310, AT3G12460, AT3G03420, AT5G39970, EXO70H4, LACS7, AT4G29640, CRR3, AT4G08210, AT5G64500, AT1G77405, SRS7, AT1G03140, AT5G47590, AT1G67855, AT4G04223, SLO2, AT2G15320, AT2G31690,
AT2G29770, AT5G03350, XRN4, PYL7, AT1G65250, AT3G42160, AT3G49650, AT3G62422, CYP72A13, UGT88A1, ERF10, AT3G46470, AT1G56270, AT5G35735, AT5G38520, AT2G32905, AT1G72550, SIZ1, SAD2, MYB117, CYP72A14, CYP89A3, AT5G44410, RDR1, ARD3,
AT1G58310, NIP2, AT1G77040, AT3G14380, AT1G37000, AT5G65260, AT3G56670, UVH3, MNS2, AT2G41610, GIP1, NDT2, RLK, AT1G69170, AT3G21650, AT5G25930, AT2G03030, AT1G17990, CYP71B3, AT1G80530, AT2G18520, AT3G16280, AT5G07870, AT3G52670, AT2G10260,
AT3G55140, CYP705A5, AT1G15830, MUR3, U60.1F, AT1G32172, AT5G57567, AT3G62860, AT1G61970, LHCB6, NRP2, CYP81D11, LTO1, AT5G63290, SETH1, AT5G42955, ARI11, AT5G05060, AT5G45180, AT4G23530, RPL10B, AT2G21030, AT4G09587, AT3G05080, AT4G35980,
HAI1, AT5G24460, AT1G25375, AT5G27290, AT4G11350, AT4G21240, AT5G67200, AT5G53600, TPR2, AT3G53400, AT5G35690, SPA1, TAS1A, KCO1, P5CS1, AT2G06500, RAD9, AT5G64170, AT2G04395, MAPKKK14, hemb2, AT5G65130, AT1G03150, AT1G17850, AT1G78410,
AT3G13223, AT4G36790, AT5G38500, AT2G21040, AT1G06030, AT3G50850, IRX15-L, GSTU7, GLR1.3, AT2G22610, GSTU21, AT5G64552, AT1G71180, AT2G29800, AT3G52040, AT5G64180, ABO6, AT4G05497, AT3G10510, AT5G06590, AT2G34355, AT3G53402, AT1G09660, AT3G24230, AT4G26310,
AT4G04221, ZIP7, AT2G03300
